Organism: Limosilactobacillus mucosae LM1. Proteins placed by automatic annotation (unreviewed entries).

Sub-pathway: L-histidine from 5-phospho-alpha-D-ribose 1-diphosphate
Step 1 of 9: ATP phosphoribosyltransferase (EC 2.4.2.17). Genes: hisG (LBLM1_07620, A0A0D4CLU8)
  1-(5-phospho-beta-D-ribosyl)-ATP + diphosphate = 5-phospho-alpha-D-ribose 1-diphosphate + ATP [RHEA:18473]
Step 2 of 9: phosphoribosyl-ATP diphosphatase (EC 3.6.1.31). Genes: hisE (LBLM1_07585, A0A0D4CLC6)
  1-(5-phospho-beta-D-ribosyl)-ATP + H2O = 1-(5-phospho-beta-D-ribosyl)-5'-AMP + diphosphate + H(+) [RHEA:22828]
Step 3 of 9: phosphoribosyl-AMP cyclohydrolase (EC 3.5.4.19); phosphoribosyl-ATP diphosphatase (EC 3.6.1.31). Genes: hisI (LBLM1_07590, A0A0D4CLQ5)
  1-(5-phospho-beta-D-ribosyl)-5'-AMP + H2O = 1-(5-phospho-beta-D-ribosyl)-5-[(5-phospho-beta-D-ribosylamino)methylideneamino]imidazole-4-carboxamide [RHEA:20049]
  1-(5-phospho-beta-D-ribosyl)-ATP + H2O = 1-(5-phospho-beta-D-ribosyl)-5'-AMP + diphosphate + H(+) [RHEA:22828]
Step 4 of 9: 1-(5-phosphoribosyl)-5-[(5-phosphoribosylamino)methylideneamino]imidazole-4-carboxamide isomerase (EC 5.3.1.16). Genes: hisA (LBLM1_07600, A0A0D4CL18)
  1-(5-phospho-beta-D-ribosyl)-5-[(5-phospho-beta-D-ribosylamino)methylideneamino]imidazole-4-carboxamide = 5-[(5-phospho-1-deoxy-D-ribulos-1-ylimino)methylamino]-1-(5-phospho-beta-D-ribosyl)imidazole-4-carboxamide [RHEA:15469]
Step 5 of 9: imidazole glycerol-phosphate synthase (EC 4.3.2.10). Genes: hisF (LBLM1_07595, A0A0D4CLU3)
  5-[(5-phospho-1-deoxy-D-ribulos-1-ylimino)methylamino]-1-(5-phospho-beta-D-ribosyl)imidazole-4-carboxamide + L-glutamine = D-erythro-1-(imidazol-4-yl)glycerol 3-phosphate + 5-amino-1-(5-phospho-beta-D-ribosyl)imidazole-4-carboxamide + L-glutamate + H(+) [RHEA:24793]
Step 5 of 9: imidazole glycerol-phosphate synthase (EC 4.3.2.10); glutaminase (EC 3.5.1.2). Genes: hisH (LBLM1_07605, A0A0D4CL70)
  5-[(5-phospho-1-deoxy-D-ribulos-1-ylimino)methylamino]-1-(5-phospho-beta-D-ribosyl)imidazole-4-carboxamide + L-glutamine = D-erythro-1-(imidazol-4-yl)glycerol 3-phosphate + 5-amino-1-(5-phospho-beta-D-ribosyl)imidazole-4-carboxamide + L-glutamate + H(+) [RHEA:24793]
  L-glutamine + H2O = L-glutamate + NH4(+) [RHEA:15889]
Step 6 of 9: imidazoleglycerol-phosphate dehydratase (EC 4.2.1.19). Genes: hisB (LBLM1_07610, A0A0D4CLD2)
  D-erythro-1-(imidazol-4-yl)glycerol 3-phosphate = 3-(imidazol-4-yl)-2-oxopropyl phosphate + H2O [RHEA:11040]
Step 7 of 9: histidinol-phosphate transaminase (EC 2.6.1.9). Genes: hisC (LBLM1_07580, A0A0D4CL65)
  L-histidinol phosphate + 2-oxoglutarate = 3-(imidazol-4-yl)-2-oxopropyl phosphate + L-glutamate [RHEA:23744]
Step 8 of 9: histidinol-phosphatase (EC 3.1.3.15). Genes: LBLM1_07630 (A0A0D4CL23)
  L-histidinol phosphate + H2O = L-histidinol + phosphate [RHEA:14465]
Step 9 of 9: histidinol dehydrogenase (EC 1.1.1.23). Genes: hisD (LBLM1_07615, A0A0D4CLR0)
  L-histidinol + 2 NAD(+) + H2O = L-histidine + 2 NADH + 3 H(+) [RHEA:20641]

Not placed at a step:
Other members. Genes: hisZ (LBLM1_07625, A0A0D4CMU2)

Pathway: L-histidine biosynthesis (amino-acid biosynthesis) in Limosilactobacillus mucosae LM1.
